# FBLN2
Organism: Macaca mulatta

Receptors in cell-cell communication lists:
1. ITGA2B: listed by ConnectomeDB2025; inferred from the human pair; PMID 7543056
2. ITGAV: listed by ConnectomeDB2025; inferred from the human pair; PMID 7543056
3. ITGB3: listed by ConnectomeDB2025; inferred from the human pair; PMID 10848816, 7543056